Organism: Burkholderia cepacia GG4
Category: Metabolic
Propagated by homology from PW002071

Summary:
The salvage of adenine begins with adenine being transporter into the cytosol through a adeP hydrogen symporter. Once in the cytosol adenine is degraded by reacting with a ribose-1-phosphate through an adenosine phosphorylase resulting in the release of a phosphate and adenosine. Adenosine is then deaminated by reacting with water, a hydrogen ion and an adenosine deaminase resulting in the release of an ammonium and a inosine . Inosine can then be phosphorylated through an ATP driven inosine kinase resulting in the release of an ADP, a hydrogen ion and a IMP

Proteins:
Adenine deaminase; Ribokinase

Genes in the diagram:
GEM_3456, GEM_1987, GEM_2501, rbsK

Compounds and other labels in the diagram:
Adenine; Adenosine; Adenosine diphosphate; Adenosine triphosphate; Ammonium; Aspartate; Hydrogen Ion; Inosine; Inosinic acid; Phosphate; Ribose 1-phosphate; Water

Pathway: Adenine and Adenosine Salvage II (PW686809)